indole-3-acetate biosynthesis I

Organism: Zea mays CML228
Source: MaizeGDB_E2P2_CML228 E2P2 pathway table (computationally predicted pathway/genome database)

Identifier: PWYDQC-4
Synonyms: auxin biosynthesis; IPA auxin biosynthesis; IAA biosynthesis I; indole-3-acetic acid biosynthesis I
Pathway class: Auxin Biosynthesis
Evidence in the reference record: computational

Summary (from the reference record of this pathway):
The phytohormone family of auxins regulates many plant biological processes including cell division, elongation, differentiation, root initiation, tropic responses, flowering, fruit ripening, and senescence [PMID 15749753]. Indole-3-acetic acid (IAA) is the most abundant natural plant auxin. This is the main tryptophan-dependent pathway for auxin biosynthesis in Arabidopsis thaliana and most likely other plants as well [PMID 22025724, 22155950]. Prior to the work of [PMID 22025724], each of the 2 reactions in this pathway were believed to participate in separate tryptophan-dependent pathways for auxin synthesis, one involving indole-3-pyruvate (IPA) and one involving a tryptamine intermediate (see indole-3-acetate biosynthesis II for a diagram that integrates the various pathway that have been suggested for IAA biosynthesis). However, it has now been shown that both enzymes participate in a simple pathway that generates indole-3-acetate from L-tryptophan in two steps [PMID 22025724]. Studies of Arabidopsis mutants indicate that indole acetaldehyde, previously considered an intermediate in the conversion of IPA to IAA, is not formed [PMID 22025724]. The pathway has been confirmed in several ways, including expression of the Arabidopsis YUC2 protein in E coli [PMID 22025724]. Mutations in the orthologous maize genes spi1 and vt2 greatly reduce auxin levels and have severe phenotypes, indicating that this pathway is important in maize as well [PMID 18799737, 21335375]. Double spi1/vt2 mutants have the same reduction in auxin levels as the vt2 single mutant, supporting the conclusion that these genes function in the same pathway [PMID 21335375].

Reactions in order:
1. L-tryptophan + pyruvate <=> L-alanine + (indol-3-yl)pyruvate (EC 2.6.1.99; RXN-10139)
   enzyme: L-tryptophan--pyruvate aminotransferase, encoded by Zm00022ab050290, Zm00022ab123840, Zm00022ab342820
2. (indol-3-yl)pyruvate + NADPH + dioxygen + H+ => (indol-3-yl)acetate + CO2 + NADP+ + H2O (EC 1.14.13.168; RXNDQC-2)
   enzyme: indole-3-pyruvate monooxygenase, encoded by Zm00022ab004950, Zm00022ab031420, Zm00022ab032180, Zm00022ab089820, Zm00022ab097640, Zm00022ab098880, Zm00022ab098890, Zm00022ab120950, Zm00022ab136780, Zm00022ab155640, Zm00022ab160050, Zm00022ab170200, Zm00022ab170210, Zm00022ab269520, Zm00022ab311510, Zm00022ab314150, Zm00022ab338880, Zm00022ab368490, Zm00022ab401470, Zm00022ab415490, Zm00022ab425940

Genes (24): Zm00022ab050290, Zm00022ab123840, Zm00022ab342820, Zm00022ab004950, Zm00022ab031420, Zm00022ab032180, Zm00022ab089820, Zm00022ab097640, Zm00022ab098880, Zm00022ab098890, Zm00022ab120950, Zm00022ab136780, Zm00022ab155640, Zm00022ab160050, Zm00022ab170200, Zm00022ab170210, Zm00022ab269520, Zm00022ab311510, Zm00022ab314150, Zm00022ab338880, Zm00022ab368490, Zm00022ab401470, Zm00022ab415490, Zm00022ab425940
